cuticular wax biosynthesis

Organism: Brachypodium distachyon
Source: BrachyCyc Gramene table (computationally predicted pathway/genome database)

Reactions in order:
1. a very-long-chain fatty acyl-CoA + NADPH + H+ => a very-long-chain fatty aldehyde + coenzyme A + NADP+ (EC 1.2.1; RXN-1021)
   no enzyme is linked to this step in the database
2. a very-long-chain fatty aldehyde => an alkane + carbon monoxide (EC 4.1.99.5; RXN-1025)
   enzyme: endoplasmic reticulum, encoded by BRADI1G31140, BRADI3G05880, BRADI4G30750
3. an alkane => a secondary alcohol (RXN-1022)
   no enzyme is linked to this step in the database
4. a secondary alcohol + an oxidized electron carrier => a ketone + a reduced two electron carrier (EC 1.1.99; RXN-1023)
   no enzyme is linked to this step in the database
5. a very-long-chain fatty acyl-CoA + 2 NADPH + 2 H+ => a very-long-chain fatty alcohol + 2 NADP+ + coenzyme A (EC 1.2.1; RXNQT-4192)
   no enzyme is linked to this step in the database
6. a very-long-chain fatty alcohol + a long-chain fatty acyl-CoA => a wax ester + coenzyme A (EC 2.3.1.75; RXNQT-4193)
   enzyme: ORF, encoded by BRADI3G15950, BRADI2G51150, BRADI2G46640, BRADI3G18630
   enzyme: transferase activity, encoded by BRADI3G18636
   enzyme: sequence-specific DNA binding, encoded by BRADI2G17077

Genes (9): BRADI1G31140, BRADI3G05880, BRADI4G30750, BRADI3G15950, BRADI2G51150, BRADI3G18636, BRADI2G17077, BRADI2G46640, BRADI3G18630

Identifier: PWY-282
Pathway class: Epidermal Structures; Fatty Acid and Lipid Biosynthesis
Linked pathways: a very-long-chain fatty acyl-CoA -> very long chain fatty acid biosynthesis
Evidence in the reference record: experimental
References: PMID 10330468, 16980563, 18621978, 17905869

Summary (from the reference record of this pathway):
Above-ground epidermal surfaces of vascular plants are covered by a lipophilic layer known as the cuticle. Plant cuticles are composed of cutin (cutin biosynthesis) and cuticular wax. The major components of cuticular wax are very long chain fatty acids (chain length is greater than 18 carbon) and very long chain fatty acid derived aldehydes, alkanes, secondary alcohols, ketones, primary alcohols, and wax esters. The composition of cuticular wax varies among species and even within species in different tissues and at different developmental stages.
